Fatty acid biosynthesis in Legionella beliardensis

Class: Lipid metabolism. Proteins placed by automatic annotation (unreviewed entries).

Member: enoyl-[acyl-carrier-protein] reductase (NADH) (EC 1.3.1.9). Genes: fabI (NCTC13315_02178, A0A378I456)
  a 2,3-saturated acyl-[ACP] + NAD(+) = a (2E)-enoyl-[ACP] + NADH + H(+) [RHEA:10240]
Member: beta-ketoacyl-[acyl-carrier-protein] synthase III (EC 2.3.1.180). Genes: fabH (NCTC13315_01503, A0A378I1E6)
  malonyl-[ACP] + acetyl-CoA + H(+) = 3-oxobutanoyl-[ACP] + CO2 + CoA [RHEA:12080]
Member: 3-oxoacyl-[acyl-carrier-protein] reductase (EC 1.1.1.100). Genes: fabG_2 (NCTC13315_01501, A0A378I185)
  a (3R)-hydroxyacyl-[ACP] + NADP(+) = a 3-oxoacyl-[ACP] + NADPH + H(+) [RHEA:17397]
Member: beta-ketoacyl-[acyl-carrier-protein] synthase I (EC 2.3.1.41); beta-ketoacyl-[acyl-carrier-protein] synthase II (EC 2.3.1.179). Genes: fabB_2 (NCTC13315_01499, A0A378I2P1)
  a fatty acyl-[ACP] + malonyl-[ACP] + H(+) = a 3-oxoacyl-[ACP] + holo-[ACP] + CO2 [RHEA:22836]
  (9Z)-hexadecenoyl-[ACP] + malonyl-[ACP] + H(+) = 3-oxo-(11Z)-octadecenoyl-[ACP] + holo-[ACP] + CO2 [RHEA:55040]
Other members. Genes: fabFc (NCTC13315_00298, A0A378HYC9), accB (NCTC13315_00540, A0A378HYP1), acp (NCTC13315_01500, A0A378I2S1), eryA (NCTC13315_01863, A0A378IAG4)
